16bestgem Saccharina japonica, a genome-scale metabolic model of Saccharina japonica: subsystems with one or two reactions (part 3 of 8)

L-methionine biosynthesis IV
1. L-Aspartate-4-semialdehyde:NADP+ oxidoreductase (phosphorylating)
   L-aspartate 4-semialdehyde + phosphate + NADP+ <-> L-aspartyl-4-phosphate + NADPH + H+  (cytosol)
   Genes: SJ08677
2. ATP:L-aspartate 4-phosphotransferase
   L-aspartate + ATP -> L-aspartyl-4-phosphate + ADP  (cytosol)
   Genes: (SJ07327) or (SJ10093) or (SJ22223) or (SJ10729 and SJ07327) or (SJ20686 and SJ16019)

norspermidine biosynthesis
1. L-Aspartate-4-semialdehyde:NADP+ oxidoreductase (phosphorylating)
   L-aspartate 4-semialdehyde + phosphate + NADP+ <-> L-aspartyl-4-phosphate + NADPH + H+  (cytosol)
   Genes: SJ08677
2. ATP:L-aspartate 4-phosphotransferase
   L-aspartate + ATP -> L-aspartyl-4-phosphate + ADP  (cytosol)
   Genes: (SJ07327) or (SJ10093) or (SJ22223) or (SJ10729 and SJ07327) or (SJ20686 and SJ16019)

cremeomycin biosynthesis
1. L-Aspartate-4-semialdehyde:NADP+ oxidoreductase (phosphorylating)
   L-aspartate 4-semialdehyde + phosphate + NADP+ <-> L-aspartyl-4-phosphate + NADPH + H+  (cytosol)
   Genes: SJ08677
2. ATP:L-aspartate 4-phosphotransferase
   L-aspartate + ATP -> L-aspartyl-4-phosphate + ADP  (cytosol)
   Genes: (SJ07327) or (SJ10093) or (SJ22223) or (SJ10729 and SJ07327) or (SJ20686 and SJ16019)

acetyl-CoA biosynthesis III (from citrate)
1. ATP:citrate oxaloacetate-lyase ((pro-3S)-CH2COO- ->acetyl-CoA)
   citrate + CoA + ATP -> oxaloacetate + acetyl-CoA + phosphate + ADP  (cytosol)
   Genes: SJ16863

ATP biosynthesis
1. proton-transporting ATP synthase activity, rotational mechanism
   ATP [cytosol] + H2O [cytosol] + 3 H+ [cytosol] <-> ADP [cytosol] + phosphate [cytosol] + 4 H+ [extracellular]
   Genes: (SJ09429) or (SJ14436) or (SJ11676 and SJ14893) or (SJ04783) or (SJ16805) or (SJ16806) or (SJ21291) or (SJ14893) or (SJ11676) or (SJ13724) or (SJ07491) or (SJ16239) or (SJ04208) or (SJ11470) or (SJ14813) or (SJ15980) or (SJ06477) or (SJ00836) or (SJ04098) or (SJ21615) or (SJ01709) or (SJ07224) or (SJ11296) or (SJ17407)

choline degradation I
1. Choline dehydrogenase
   choline + an oxidized electron carrier <-> betaine aldehyde + a reduced two electron carrier  (cytosol)
   Genes: (SJ06047 and SJ22552) or (SJ07158 and SJ09287) or (SJ12409)
2. p-cumic alcohol:NAD+ oxidoreductase
   betaine aldehyde + NAD+ + H2O <-> 2 H+ + glycine betaine + NADH  (cytosol)
   Genes: (SJ00435 and SJ11331 and SJ11330) or (SJ00435) or (SJ11331) or (SJ11331 and SJ11330) or (SJ11330)

glycine betaine biosynthesis III (plants)
1. RXN-6268
   betaine aldehyde hydrate <-> betaine aldehyde + H2O  (cytosol)
2. p-cumic alcohol:NAD+ oxidoreductase
   betaine aldehyde + NAD+ + H2O <-> 2 H+ + glycine betaine + NADH  (cytosol)
   Genes: (SJ00435 and SJ11331 and SJ11330) or (SJ00435) or (SJ11331) or (SJ11331 and SJ11330) or (SJ11330)

choline degradation IV
1. RXN-6268
   betaine aldehyde hydrate <-> betaine aldehyde + H2O  (cytosol)
2. p-cumic alcohol:NAD+ oxidoreductase
   betaine aldehyde + NAD+ + H2O <-> 2 H+ + glycine betaine + NADH  (cytosol)
   Genes: (SJ00435 and SJ11331 and SJ11330) or (SJ00435) or (SJ11331) or (SJ11331 and SJ11330) or (SJ11330)

glycine betaine biosynthesis I (Gram-negative bacteria)
1. Choline dehydrogenase
   choline + an oxidized electron carrier <-> betaine aldehyde + a reduced two electron carrier  (cytosol)
   Genes: (SJ06047 and SJ22552) or (SJ07158 and SJ09287) or (SJ12409)
2. p-cumic alcohol:NAD+ oxidoreductase
   betaine aldehyde + NAD+ + H2O <-> 2 H+ + glycine betaine + NADH  (cytosol)
   Genes: (SJ00435 and SJ11331 and SJ11330) or (SJ00435) or (SJ11331) or (SJ11331 and SJ11330) or (SJ11330)

glycine betaine biosynthesis II (Gram-positive bacteria)
1. p-cumic alcohol:NAD+ oxidoreductase
   betaine aldehyde + NAD+ + H2O <-> 2 H+ + glycine betaine + NADH  (cytosol)
   Genes: (SJ00435 and SJ11331 and SJ11330) or (SJ00435) or (SJ11331) or (SJ11331 and SJ11330) or (SJ11330)

uracil degradation I (reductive)
1. 5,6-Dihydrouracil amidohydrolase
   H2O + 5,6-dihydrouracil <-> H+ + 3-ureidopropanoate  (cytosol)
   Genes: SJ02794
2. N-Carbamoyl-beta-alanine amidohydrolase
   3-ureidopropanoate + H2O + 2 H+ -> β-alanine + ammonium + CO2  (cytosol)
   Genes: SJ14362

Rapoport-Luebering glycolytic shunt
1. bisphosphoglycerate mutase
   3-phospho-D-glyceroyl phosphate -> H+ + 2,3-diphospho-D-glycerate  (cytosol)
   Genes: SJ12497

L-isoleucine degradation II
1. L-Isoleucine:2-oxoglutarate aminotransferase
   L-isoleucine + 2-oxoglutarate <-> L-glutamate + (3S)-3-methyl-2-oxopentanoate  (cytosol)
   Genes: (SJ04586) or (SJ06412) or (SJ17677 and SJ03555) or (SJ17677) or (SJ03555)

PWY-8184
1. L-Isoleucine:2-oxoglutarate aminotransferase
   L-isoleucine + 2-oxoglutarate <-> L-glutamate + (3S)-3-methyl-2-oxopentanoate  (cytosol)
   Genes: (SJ04586) or (SJ06412) or (SJ17677 and SJ03555) or (SJ17677) or (SJ03555)

L-isoleucine biosynthesis V
1. L-Isoleucine:2-oxoglutarate aminotransferase
   L-isoleucine + 2-oxoglutarate <-> L-glutamate + (3S)-3-methyl-2-oxopentanoate  (cytosol)
   Genes: (SJ04586) or (SJ06412) or (SJ17677 and SJ03555) or (SJ17677) or (SJ03555)
2. RXN-18448
   ATP + 2-methylbutanoate + CoA -> diphosphate + AMP + (2S)-2-methylbutanoyl-CoA  (cytosol)
   Genes: (SJ08601) or (SJ09945) or (SJ16901)

L-leucine degradation IV (Stickland reaction)
1. L-Leucine:2-oxoglutarate aminotransferase
   L-leucine + 2-oxoglutarate <-> L-glutamate + 4-methyl-2-oxopentanoate  (cytosol)
   Genes: (SJ04586) or (SJ06412) or (SJ17677 and SJ03555) or (SJ17677) or (SJ03555)

L-leucine degradation V (oxidative Stickland reaction)
1. L-Leucine:2-oxoglutarate aminotransferase
   L-leucine + 2-oxoglutarate <-> L-glutamate + 4-methyl-2-oxopentanoate  (cytosol)
   Genes: (SJ04586) or (SJ06412) or (SJ17677 and SJ03555) or (SJ17677) or (SJ03555)

L-leucine degradation III
1. L-Leucine:2-oxoglutarate aminotransferase
   L-leucine + 2-oxoglutarate <-> L-glutamate + 4-methyl-2-oxopentanoate  (cytosol)
   Genes: (SJ04586) or (SJ06412) or (SJ17677 and SJ03555) or (SJ17677) or (SJ03555)

L-valine degradation III (oxidative Stickland reaction)
1. L-Valine:2-oxoglutarate aminotransferase
   L-valine + 2-oxoglutarate <-> L-glutamate + 3-methyl-2-oxobutanoate  (cytosol)
   Genes: (SJ04586) or (SJ06412) or (SJ17677 and SJ03555) or (SJ17677) or (SJ03555)

L-valine degradation II
1. L-Valine:2-oxoglutarate aminotransferase
   L-valine + 2-oxoglutarate <-> L-glutamate + 3-methyl-2-oxobutanoate  (cytosol)
   Genes: (SJ04586) or (SJ06412) or (SJ17677 and SJ03555) or (SJ17677) or (SJ03555)

L-alanine biosynthesis I
1. L-Valine:2-oxoglutarate aminotransferase
   L-valine + 2-oxoglutarate <-> L-glutamate + 3-methyl-2-oxobutanoate  (cytosol)
   Genes: (SJ04586) or (SJ06412) or (SJ17677 and SJ03555) or (SJ17677) or (SJ03555)

3-chlorocatechol degradation II (ortho)
1. 4-Carboxymethylenebut-2-en-4-olide lactonohydrolase
   cis-dienelactone + H2O -> 2-maleylacetate + H+  (cytosol)
   Genes: (SJ17849) or (SJ10266) or (SJ11256) or (SJ16048) or (SJ00756) or (SJ03808)

4-chlorocatechol degradation
1. 4-Carboxymethylenebut-2-en-4-olide lactonohydrolase
   cis-dienelactone + H2O -> 2-maleylacetate + H+  (cytosol)
   Genes: (SJ17849) or (SJ10266) or (SJ11256) or (SJ16048) or (SJ00756) or (SJ03808)

carnosine biosynthesis
1. L-histidine:beta-alanine ligase (ADP-forming)
   β-alanine + L-histidine + ATP -> H+ + carnosine + ADP + phosphate  (cytosol)
   Genes: (SJ12870) or (SJ06408) or (SJ12870 and SJ02214)

superoxide radicals degradation
1. hydrogen-peroxide:hydrogen-peroxide oxidoreductase
   2 hydrogen peroxide -> 2 H2O + dioxygen  (cytosol)
   Genes: (SJ09381 and SJ14807) or (SJ03402) or (SJ21844) or (SJ09381) or (SJ14807)
2. Superoxide:superoxide oxidoreductase
   2 superoxide + 2 H+ -> hydrogen peroxide + dioxygen  (cytosol)
   Genes: (SJ11615) or (SJ11999) or (SJ20857) or (SJ16336) or (SJ11227 and SJ13971 and SJ13977 and SJ13976) or (SJ13971) or (SJ00405) or (SJ11227) or (SJ13977 and SJ13976) or (SJ17997) or (SJ13971 and SJ13977 and SJ13976)

methanol oxidation to formaldehyde IV
1. hydrogen-peroxide:hydrogen-peroxide oxidoreductase
   2 hydrogen peroxide -> 2 H2O + dioxygen  (cytosol)
   Genes: (SJ09381 and SJ14807) or (SJ03402) or (SJ21844) or (SJ09381) or (SJ14807)

CMP phosphorylation
1. ATP:CMP phosphotransferase
   ATP + CMP <-> ADP + CDP  (cytosol)
   Genes: (SJ20481) or (SJ21099) or (SJ20076) or (SJ08159) or (SJ21967) or (SJ12757 and SJ01321 and SJ05928 and SJ04696 and SJ05929 and SJ10904) or (SJ08159 and SJ21099) or (SJ15601 and SJ15600 and SJ15602)
2. ATP:nucleoside-diphosphate phosphatransferase
   ATP + CDP -> ADP + CTP  (cytosol)
   Genes: (SJ07124) or (SJ10125) or (SJ08159 and SJ21099) or (SJ14895) or (SJ03698 and SJ16809 and SJ21121) or (SJ12499) or (SJ21816 and SJ16893) or (SJ08159) or (SJ21816) or (SJ20794) or (SJ21705) or (SJ16809) or (SJ16893) or (SJ03698 and SJ21121) or (SJ21099) or (SJ13448) or (SJ21120 and SJ21121 and SJ20794 and SJ03698 and SJ16809 and SJ03697) or (SJ13448 and SJ13449) or (SJ03697 and SJ21120) or (SJ01032) or (SJ07124 and SJ10125) or (SJ13449) or (SJ21967) or (SJ20076)

cellulose biosynthesis
1. CELLULOSE-SYNTHASE-UDP-FORMING-RXN
   UDP-α-D-glucose + cellulose -> cellulose + UDP  (cytosol)
   Genes: (SJ20814 and SJ19851 and SJ01458 and SJ01459 and SJ21757 and SJ19854 and SJ20815 and SJ20817 and SJ21758) or (SJ14905) or (SJ01458) or (SJ01459) or (SJ19854 and SJ19851) or (SJ08880) or (SJ21757 and SJ20815 and SJ20814 and SJ20817 and SJ21758) or (SJ19854) or (SJ19851) or (SJ20817 and SJ21757) or (SJ21758) or (SJ20814) or (SJ20817 and SJ20814 and SJ21757) or (SJ20817 and SJ20814 and SJ20815 and SJ21757) or (SJ21250) or (SJ21246) or (SJ09104) or (SJ17604) or (SJ22256) or (SJ21252) or (SJ05122) or (SJ14860)

bacilysin biosynthesis
1. Chorismate pyruvatemutase
   chorismate <-> prephenate  (cytosol)
   Genes: SJ07700

salinosporamide A biosynthesis
1. Chorismate pyruvatemutase
   chorismate <-> prephenate  (cytosol)
   Genes: SJ07700

citrate degradation
1. (3S)-citryl-CoA oxaloacetate-lyase
   a citryl-holo [citrate lyase acyl-carrier protein] -> oxaloacetate + an acetyl-holo [citrate lyase acyl-carrier protein] + H+  (cytosol)
   Genes: SJ03889

creatine-phosphate biosynthesis
1. ATP:creatine N-phosphotransferase
   creatine + ATP <-> H+ + Nω-phosphocreatine + ADP  (cytosol)
   Genes: (SJ06630) or (SJ05313)

creatinine degradation I
1. creatininase
   H2O + creatinine <-> creatine  (cytosol)
   Genes: SJ13924
2. monomethylglycine dehydrogenase
   sarcosine + H2O + an oxidized electron-transfer flavoprotein + H+ -> glycine + formaldehyde + a reduced electron-transfer flavoprotein  (cytosol)
   Genes: SJ17412

PWY-8028
1. cycloartenol synthase
   (3S)-2,3-epoxy-2,3-dihydrosqualene -> cycloartenol  (cytosol)
   Genes: SJ09945

mangrove triterpenoid biosynthesis
1. cycloartenol synthase
   (3S)-2,3-epoxy-2,3-dihydrosqualene -> cycloartenol  (cytosol)
   Genes: SJ09945

L-cysteine biosynthesis III (from L-homocysteine)
1. CYSTATHIONINE-BETA-SYNTHASE-RXN
   L-serine + L-homocysteine <-> L-cystathionine + H2O  (cytosol)
   Genes: (SJ15938 and SJ15937) or (SJ16070 and SJ16069)
2. cystathionine gamma-lyase
   L-cystathionine + H2O -> L-cysteine + 2-oxobutanoate + ammonium  (cytosol)
   Genes: (SJ05357 and SJ05358) or (SJ09474) or (SJ20026) or (SJ05358)

L-cysteine degradation I
1. L-Cysteine:oxygen oxidoreductase
   dioxygen + L-cysteine -> H+ + 3-sulfino-L-alanine  (cytosol)
   Genes: (SJ14758) or (SJ16671)

pyrimidine ribonucleosides salvage III
1. uridine nucleosidase
   cytidine + H2O -> D-ribofuranose + cytosine  (cytosol)
   Genes: SJ07903
2. Cytosine aminohydrolase
   cytosine + H2O + H+ -> uracil + ammonium  (cytosol)
   Genes: SJ04837

pyrimidine nucleobases salvage II
1. Cytosine aminohydrolase
   cytosine + H2O + H+ -> uracil + ammonium  (cytosol)
   Genes: SJ04837

pyrimidine deoxyribonucleosides salvage
1. Deoxycytidine aminohydrolase
   H+ + H2O + 2'-deoxycytidine -> 2'-deoxyuridine + ammonium  (cytosol)
   Genes: (SJ17454) or (SJ10498) or (SJ17454 and SJ01285 and SJ22526) or (SJ17454 and SJ01285) or (SJ02359) or (SJ01286) or (SJ01285)
2. 5,10-Methylenetetrahydrofolate:dUMP C-methyltransferase
   a 5,10-methylenetetrahydrofolate + dUMP -> dTMP + a 7,8-dihydrofolate  (cytosol)
   Genes: (SJ20905 and SJ20906) or (SJ00320) or (SJ19413) or (SJ19601) or (SJ21357)

pyrimidine deoxyribonucleosides degradation
1. Deoxycytidine aminohydrolase
   H+ + H2O + 2'-deoxycytidine -> 2'-deoxyuridine + ammonium  (cytosol)
   Genes: (SJ17454) or (SJ10498) or (SJ17454 and SJ01285 and SJ22526) or (SJ17454 and SJ01285) or (SJ02359) or (SJ01286) or (SJ01285)
2. deoxyuridine:orthophosphate 2-deoxy-D-ribosyltransferase
   2'-deoxyuridine + phosphate <-> 2-deoxy-α-D-ribose 1-phosphate + uracil  (cytosol)
   Genes: SJ03195

pyrimidine ribonucleosides salvage II
1. Cytidine aminohydrolase
   H+ + H2O + cytidine -> uridine + ammonium  (cytosol)
   Genes: (SJ17454) or (SJ10498) or (SJ17454 and SJ01285 and SJ22526) or (SJ17454 and SJ01285) or (SJ02359) or (SJ01286) or (SJ01285)
2. uridine nucleosidase
   uridine + H2O -> D-ribofuranose + uracil  (cytosol)
   Genes: SJ07903

pyrimidine ribonucleosides degradation
1. Cytidine aminohydrolase
   H+ + H2O + cytidine -> uridine + ammonium  (cytosol)
   Genes: (SJ17454) or (SJ10498) or (SJ17454 and SJ01285 and SJ22526) or (SJ17454 and SJ01285) or (SJ02359) or (SJ01286) or (SJ01285)
2. Uridine:orthophosphate ribosyltransferase
   phosphate + uridine <-> α-D-ribose-1-phosphate + uracil  (cytosol)
   Genes: SJ03195

arsenite oxidation I (respiratory)
1. CYTOCHROME-C-OXIDASE-RXN
   8 H+ [cytosol] + dioxygen [cytosol] + 4 a reduced c-type cytochrome [extracellular] -> 4 H+ [extracellular] + 2 H2O [cytosol] + 4 an oxidized c-type cytochrome [extracellular]
   Genes: (SJ03817) or (SJ04592) or (SJ06149)

arsenite to oxygen electron transfer (via azurin)
1. CYTOCHROME-C-OXIDASE-RXN
   8 H+ [cytosol] + dioxygen [cytosol] + 4 a reduced c-type cytochrome [extracellular] -> 4 H+ [extracellular] + 2 H2O [cytosol] + 4 an oxidized c-type cytochrome [extracellular]
   Genes: (SJ03817) or (SJ04592) or (SJ06149)

methylglyoxal degradation VI
1. (R)-Lactaldehyde:NAD+ oxidoreductase
   (R)-lactaldehyde + NAD+ <-> methylglyoxal + NADH + H+  (cytosol)
   Genes: SJ07759
2. D-lactate dehydrogenase (cytochrome)
   (R)-lactate + 2 an oxidized c-type cytochrome -> pyruvate + 2 a reduced c-type cytochrome + 2 H+  (cytosol)
   Genes: (SJ21294) or (SJ20537) or (SJ14290) or (SJ12485)

octopine degradation
1. D-octopine dehydrogenase
   H2O + an oxidized electron carrier + D-octopine -> a reduced two electron carrier + pyruvate + L-arginine  (cytosol)
   Genes: SJ15888

2'-deoxy-alpha-D-ribose 1-phosphate degradation
1. D-deoxyribose 1,5-phosphomutase
   2-deoxy-α-D-ribose 1-phosphate <-> 2-deoxy-D-ribose 5-phosphate  (cytosol)
   Genes: SJ05004

D-arabinose degradation II
1. ATP:D-ribulose 5-phosphotransferase
   D-ribulose + ATP -> H+ + ADP + D-ribulose 5-phosphate  (cytosol)
   Genes: SJ04817

D-arabinose degradation V
1. ATP:D-ribulose 5-phosphotransferase
   D-ribulose + ATP -> H+ + ADP + D-ribulose 5-phosphate  (cytosol)
   Genes: SJ04817

ribitol degradation
1. Ribitol:NAD+ 2-oxidoreductase
   ribitol + NAD+ <-> D-ribulose + NADH + H+  (cytosol)
   Genes: SJ12778
2. ATP:D-ribulose 5-phosphotransferase
   D-ribulose + ATP -> H+ + ADP + D-ribulose 5-phosphate  (cytosol)
   Genes: SJ04817

xylitol degradation
1. Xylitol:NAD+ 2-oxidoreductase (D-xylulose-forming)
   xylitol + NAD+ <-> D-xylulose + NADH + H+  (cytosol)
   Genes: (SJ17488) or (SJ17488 and SJ14774)
2. ATP:D-xylulose 5-phosphotransferase
   D-xylulose + ATP -> H+ + D-xylulose 5-phosphate + ADP  (cytosol)
   Genes: (SJ04623) or (SJ12221 and SJ07151) or (SJ07151) or (SJ02751)

purine deoxyribonucleosides salvage
1. ATP:nucleoside-diphosphate phosphatransferase
   ATP + dADP -> ADP + dATP  (cytosol)
   Genes: (SJ13448 and SJ13449) or (SJ21705) or (SJ14895) or (SJ16893) or (SJ12499) or (SJ03698 and SJ16809 and SJ21121) or (SJ21816) or (SJ20794) or (SJ10125) or (SJ08159) or (SJ07124) or (SJ13448) or (SJ21099) or (SJ16809) or (SJ03698 and SJ21121) or (SJ08159 and SJ21099) or (SJ21120 and SJ21121 and SJ20794 and SJ03698 and SJ16809 and SJ03697) or (SJ21816 and SJ16893) or (SJ01032) or (SJ03697 and SJ21120) or (SJ13449) or (SJ07124 and SJ10125) or (SJ21967) or (SJ20076)
2. ATP:nucleoside-diphosphate phosphatransferase
   ATP + dGDP -> ADP + dGTP  (cytosol)
   Genes: (SJ21816 and SJ16893) or (SJ07124 and SJ10125) or (SJ21705) or (SJ08159 and SJ21099) or (SJ21120 and SJ21121 and SJ20794 and SJ03698 and SJ16809 and SJ03697) or (SJ07124) or (SJ10125) or (SJ14895) or (SJ03698 and SJ16809 and SJ21121) or (SJ12499) or (SJ13448 and SJ13449) or (SJ16893) or (SJ21816) or (SJ20794) or (SJ08159) or (SJ21099) or (SJ13448) or (SJ16809) or (SJ03697 and SJ21120) or (SJ03698 and SJ21121) or (SJ01032) or (SJ13449) or (SJ21967) or (SJ20076)

biotin biosynthesis from 8-amino-7-oxononanoate I
1. S-Adenosyl-L-methionine:8-amino-7-oxononanoate aminotransferase
   S-adenosyl-L-methionine + (8S)-8-amino-7-oxononanoate <-> S-adenosyl-4-methylsulfanyl-2-oxobutanoate + (7R,8S)-diaminononanoate  (cytosol)
   Genes: (SJ01422) or (SJ14599) or (SJ05088) or (SJ11006)
2. 7,8-Diaminononanoate:carbon-dioxide cyclo-ligase
   (7R,8S)-diaminononanoate + CO2 + ATP -> dethiobiotin + phosphate + ADP + 3 H+  (cytosol)
   Genes: (SJ01422) or (SJ14599) or (SJ05088) or (SJ11006)

D-galactonate degradation
1. 2-Dehydro-3-deoxy-D-galactonate-6-phosphate
   2-dehydro-3-deoxy-D-galactonate 6-phosphate <-> D-glyceraldehyde 3-phosphate + pyruvate  (cytosol)
   Genes: SJ03464

L-glucose degradation
1. 2-Dehydro-3-deoxy-D-galactonate-6-phosphate
   2-dehydro-3-deoxy-D-galactonate 6-phosphate <-> D-glyceraldehyde 3-phosphate + pyruvate  (cytosol)
   Genes: SJ03464

hypusine biosynthesis
1. deoxyhypusine dioxygenase
   an [eIF5A-precursor]-deoxyhypusine + dioxygen + a reduced two electron carrier -> an [eIF5A]-hypusine + H2O + an oxidized electron carrier  (cytosol)
   Genes: (SJ21234) or (SJ20040)

biotin biosynthesis from 8-amino-7-oxononanoate II
1. 7,8-Diaminononanoate:carbon-dioxide cyclo-ligase
   (7R,8S)-diaminononanoate + CO2 + ATP -> dethiobiotin + phosphate + ADP + 3 H+  (cytosol)
   Genes: (SJ01422) or (SJ14599) or (SJ05088) or (SJ11006)

guanosine deoxyribonucleotides de novo biosynthesis I
1. GDPREDUCT-RXN
   GDP + a reduced thioredoxin -> dGDP + an oxidized thioredoxin + H2O  (cytosol)
   Genes: (SJ14458) or (SJ18284) or (SJ17066) or (SJ16809) or (SJ20794) or (SJ03698 and SJ21121) or (SJ16900) or (SJ17039) or (SJ21120 and SJ21121 and SJ20794 and SJ03698 and SJ16809 and SJ03697) or (SJ03697 and SJ21120) or (SJ03698 and SJ16809 and SJ21121)
2. ATP:nucleoside-diphosphate phosphatransferase
   ATP + dGDP -> ADP + dGTP  (cytosol)
   Genes: (SJ21816 and SJ16893) or (SJ07124 and SJ10125) or (SJ21705) or (SJ08159 and SJ21099) or (SJ21120 and SJ21121 and SJ20794 and SJ03698 and SJ16809 and SJ03697) or (SJ07124) or (SJ10125) or (SJ14895) or (SJ03698 and SJ16809 and SJ21121) or (SJ12499) or (SJ13448 and SJ13449) or (SJ16893) or (SJ21816) or (SJ20794) or (SJ08159) or (SJ21099) or (SJ13448) or (SJ16809) or (SJ03697 and SJ21120) or (SJ03698 and SJ21121) or (SJ01032) or (SJ13449) or (SJ21967) or (SJ20076)

1,4-dichlorobenzene degradation
1. DIENELACHYDRO-RXN
   2-chloro-trans-dienelactone + H2O -> 2-chloromaleylacetate + H+  (cytosol)
   Genes: (SJ17849) or (SJ10266) or (SJ11256) or (SJ16048) or (SJ00756) or (SJ03808)

leucopelargonidin and leucocyanidin biosynthesis
1. cis-3,4-leucopelargonidin:NADP+ 4-oxidoreductase
   (+)-dihydrokaempferol + NADPH + H+ -> (2R,3S,4S)-leucopelargonidin + NADP+  (cytosol)
   Genes: SJ21972
2. leucocyanidin:NADP+ 4-oxidoreductase
   (+)-taxifolin + NADPH + 2 H+ -> (2R,3S,4S)-leucocyanidin + NADP+  (cytosol)
   Genes: SJ21972

siroheme biosynthesis
1. precorrin-2 dehydrogenase
   precorrin-2 + NAD+ -> 2 H+ + sirohydrochlorin + NADH  (cytosol)
   Genes: SJ12313
2. S-Adenosyl-L-methionine:uroporphyrin-III C-methyltransferase
   sirohydrochlorin + Fe2+ -> 2 H+ + siroheme  (cytosol)
   Genes: SJ19170

factor 430 biosynthesis
1. precorrin-2 dehydrogenase
   precorrin-2 + NAD+ -> 2 H+ + sirohydrochlorin + NADH  (cytosol)
   Genes: SJ12313

vancomycin resistance I
1. D-lactate dehydrogenase
   (R)-lactate + NAD+ <-> pyruvate + NADH + H+  (cytosol)
   Genes: (SJ21294) or (SJ20245) or (SJ22152) or (SJ15896) or (SJ20537)

PWY-8274
1. D-lactate dehydrogenase
   (R)-lactate + NAD+ <-> pyruvate + NADH + H+  (cytosol)
   Genes: (SJ21294) or (SJ20245) or (SJ22152) or (SJ15896) or (SJ20537)

catecholamine biosynthesis
1. 3-Hydroxy-L-tyrosine carboxy-lyase
   H+ + L-dopa -> dopamine + CO2  (cytosol)
   Genes: (SJ06273) or (SJ06251) or (SJ11952) or (SJ19948) or (SJ06251 and SJ06273 and SJ06274) or (SJ06273 and SJ06274) or (SJ06274) or (SJ09523)
2. 3,4-Dihydroxyphenetylamine,ascorbate:oxygen oxidoreductase
   dopamine + dioxygen + 2 L-ascorbate + 2 H+ -> H2O + (R)-noradrenaline + 2 monodehydroascorbate radical  (cytosol)
   Genes: (SJ13076) or (SJ03005) or (SJ08712) or (SJ20015) or (SJ10458) or (SJ18372) or (SJ03000) or (SJ19162) or (SJ20019) or (SJ07432) or (SJ08322)

dTDP-L-daunosamine biosynthesis
1. dTDP-glucose 4,6-dehydratase
   dTDP-α-D-glucose -> dTDP-4-dehydro-6-deoxy-α-D-glucopyranose + H2O  (cytosol)
   Genes: (SJ10476) or (SJ16241) or (SJ22556) or (SJ10476 and SJ00231) or (SJ02713)
2. dTDP-4-dehydrorhamnose 3,5-epimerase
   dTDP-4-dehydro-6-deoxy-α-D-glucopyranose -> dTDP-4-dehydro-β-L-rhamnose  (cytosol)
   Genes: SJ22556

dTDP-4-O-demethyl-beta-L-noviose biosynthesis
1. dTDP-glucose 4,6-dehydratase
   dTDP-α-D-glucose -> dTDP-4-dehydro-6-deoxy-α-D-glucopyranose + H2O  (cytosol)
   Genes: (SJ10476) or (SJ16241) or (SJ22556) or (SJ10476 and SJ00231) or (SJ02713)
2. dTDP-4-dehydrorhamnose 3,5-epimerase
   dTDP-4-dehydro-6-deoxy-α-D-glucopyranose -> dTDP-4-dehydro-β-L-rhamnose  (cytosol)
   Genes: SJ22556

dTDP-L-olivose biosynthesis
1. dTDP-glucose 4,6-dehydratase
   dTDP-α-D-glucose -> dTDP-4-dehydro-6-deoxy-α-D-glucopyranose + H2O  (cytosol)
   Genes: (SJ10476) or (SJ16241) or (SJ22556) or (SJ10476 and SJ00231) or (SJ02713)

dTDP-D-beta-fucofuranose biosynthesis
1. dTDP-glucose 4,6-dehydratase
   dTDP-α-D-glucose -> dTDP-4-dehydro-6-deoxy-α-D-glucopyranose + H2O  (cytosol)
   Genes: (SJ10476) or (SJ16241) or (SJ22556) or (SJ10476 and SJ00231) or (SJ02713)

dTDP-D-ravidosamine and dTDP-4-acetyl-D-ravidosamine biosynthesis
1. dTDP-glucose 4,6-dehydratase
   dTDP-α-D-glucose -> dTDP-4-dehydro-6-deoxy-α-D-glucopyranose + H2O  (cytosol)
   Genes: (SJ10476) or (SJ16241) or (SJ22556) or (SJ10476 and SJ00231) or (SJ02713)

dTDP-3-acetamido-3,6-dideoxy-alpha-D-glucose biosynthesis
1. dTDP-glucose 4,6-dehydratase
   dTDP-α-D-glucose -> dTDP-4-dehydro-6-deoxy-α-D-glucopyranose + H2O  (cytosol)
   Genes: (SJ10476) or (SJ16241) or (SJ22556) or (SJ10476 and SJ00231) or (SJ02713)

dTDP-3-acetamido-alpha-D-fucose biosynthesis
1. dTDP-glucose 4,6-dehydratase
   dTDP-α-D-glucose -> dTDP-4-dehydro-6-deoxy-α-D-glucopyranose + H2O  (cytosol)
   Genes: (SJ10476) or (SJ16241) or (SJ22556) or (SJ10476 and SJ00231) or (SJ02713)

dTDP-N-acetylthomosamine biosynthesis
1. dTDP-glucose 4,6-dehydratase
   dTDP-α-D-glucose -> dTDP-4-dehydro-6-deoxy-α-D-glucopyranose + H2O  (cytosol)
   Genes: (SJ10476) or (SJ16241) or (SJ22556) or (SJ10476 and SJ00231) or (SJ02713)

dTDP-D-desosamine biosynthesis
1. dTDP-glucose 4,6-dehydratase
   dTDP-α-D-glucose -> dTDP-4-dehydro-6-deoxy-α-D-glucopyranose + H2O  (cytosol)
   Genes: (SJ10476) or (SJ16241) or (SJ22556) or (SJ10476 and SJ00231) or (SJ02713)

dTDP-D-olivose, dTDP-D-oliose and dTDP-D-mycarose biosynthesis
1. dTDP-glucose 4,6-dehydratase
   dTDP-α-D-glucose -> dTDP-4-dehydro-6-deoxy-α-D-glucopyranose + H2O  (cytosol)
   Genes: (SJ10476) or (SJ16241) or (SJ22556) or (SJ10476 and SJ00231) or (SJ02713)

dTDP-L-megosamine biosynthesis
1. dTDP-glucose 4,6-dehydratase
   dTDP-α-D-glucose -> dTDP-4-dehydro-6-deoxy-α-D-glucopyranose + H2O  (cytosol)
   Genes: (SJ10476) or (SJ16241) or (SJ22556) or (SJ10476 and SJ00231) or (SJ02713)

dTDP-6-deoxy-alpha-D-allose biosynthesis
1. dTDP-glucose 4,6-dehydratase
   dTDP-α-D-glucose -> dTDP-4-dehydro-6-deoxy-α-D-glucopyranose + H2O  (cytosol)
   Genes: (SJ10476) or (SJ16241) or (SJ22556) or (SJ10476 and SJ00231) or (SJ02713)

dTDP-D-forosamine biosynthesis
1. dTDP-glucose 4,6-dehydratase
   dTDP-α-D-glucose -> dTDP-4-dehydro-6-deoxy-α-D-glucopyranose + H2O  (cytosol)
   Genes: (SJ10476) or (SJ16241) or (SJ22556) or (SJ10476 and SJ00231) or (SJ02713)

dTDP-alpha-D-mycaminose biosynthesis
1. dTDP-glucose 4,6-dehydratase
   dTDP-α-D-glucose -> dTDP-4-dehydro-6-deoxy-α-D-glucopyranose + H2O  (cytosol)
   Genes: (SJ10476) or (SJ16241) or (SJ22556) or (SJ10476 and SJ00231) or (SJ02713)

dTDP-beta-L-digitoxose biosynthesis
1. dTDP-glucose 4,6-dehydratase
   dTDP-α-D-glucose -> dTDP-4-dehydro-6-deoxy-α-D-glucopyranose + H2O  (cytosol)
   Genes: (SJ10476) or (SJ16241) or (SJ22556) or (SJ10476 and SJ00231) or (SJ02713)

dTDP-L-mycarose biosynthesis
1. dTDP-glucose 4,6-dehydratase
   dTDP-α-D-glucose -> dTDP-4-dehydro-6-deoxy-α-D-glucopyranose + H2O  (cytosol)
   Genes: (SJ10476) or (SJ16241) or (SJ22556) or (SJ10476 and SJ00231) or (SJ02713)

dTDP-beta-L-4-epi-vancosamine biosynthesis
1. dTDP-glucose 4,6-dehydratase
   dTDP-α-D-glucose -> dTDP-4-dehydro-6-deoxy-α-D-glucopyranose + H2O  (cytosol)
   Genes: (SJ10476) or (SJ16241) or (SJ22556) or (SJ10476 and SJ00231) or (SJ02713)

dTDP-N-acetylviosamine biosynthesis
1. dTDP-glucose 4,6-dehydratase
   dTDP-α-D-glucose -> dTDP-4-dehydro-6-deoxy-α-D-glucopyranose + H2O  (cytosol)
   Genes: (SJ10476) or (SJ16241) or (SJ22556) or (SJ10476 and SJ00231) or (SJ02713)

pyrimidine deoxyribonucleotides dephosphorylation
1. nucleoside-triphosphate diphosphatase
   dUTP + H2O -> H+ + dUMP + diphosphate  (cytosol)
   Genes: (SJ09958) or (SJ00357) or (SJ22529) or (SJ14362) or (SJ02729 and SJ02728) or (SJ12893) or (SJ16976) or (SJ19894) or (SJ00842) or (SJ20460) or (SJ02729) or (SJ08998) or (SJ16975) or (SJ06814) or (SJ08856) or (SJ04934) or (SJ02728) or (SJ09396) or (SJ19893) or (SJ07337) or (SJ12166) or (SJ21422) or (SJ13615)

thiazole component of thiamine diphosphate biosynthesis II
1. 1-Deoxy-D-xylulose-5-phosphate pyruvate-lyase (carboxylating)
   H+ + pyruvate + D-glyceraldehyde 3-phosphate -> 1-deoxy-D-xylulose 5-phosphate + CO2  (cytosol)
   Genes: (SJ12529) or (SJ15200)
2. thiazole synthase
   1-deoxy-D-xylulose 5-phosphate + 2-iminoacetate + a thiocarboxylated-[ThiS sulfur-carrier protein] -> 2-[(2R,5Z)-2-carboxy-4-methylthiazol-5(2H)-ylidene]ethyl phosphate + 2 H2O + a [ThiS sulfur-carrier protein]  (cytosol)
   Genes: SJ17412

fatty acid beta-oxidation III (unsaturated, odd number)
1. Acetylene-allene isomerase
   a (3Z)-alk-3-enoyl-CoA <-> a (2E)-2-enoyl-CoA  (cytosol)
   Genes: (SJ07211) or (SJ11169) or (SJ09378)

unsaturated, even numbered fatty acid beta-oxidation
1. (3S)-3-hydroxyacyl-CoA hydro-lyase
   a (2E)-2-enoyl-CoA + H2O -> a 2,3,4-saturated (3S)-3-hydroxyacyl-CoA  (cytosol)
   Genes: (SJ16470) or (SJ09378) or (SJ21390) or (SJ03913) or (SJ14591) or (SJ03584 and SJ03583) or (SJ14130) or (SJ00040) or (SJ07211) or (SJ06081) or (SJ22164) or (SJ22166 and SJ22164)

enterobactin biosynthesis
1. holo-[acyl-carrier-protein] synthase
   an apo-[EntB aryl-carrier protein] + CoA -> a holo-[EntB aryl-carrier protein] + adenosine 3',5'-bisphosphate + H+  (cytosol)
   Genes: (SJ19702) or (SJ00669)
2. holo-[acyl-carrier-protein] synthase
   an apo-[EntF L-seryl-carrier protein] + CoA -> a holo-[EntF L-seryl-carrier protein] + adenosine 3',5'-bisphosphate + H+  (cytosol)
   Genes: (SJ19702) or (SJ00669)

D-threitol degradation
1. erythrulose reductase
   D-threitol + NAD+ <-> D-erythrulose + NADH + H+  (cytosol)
   Genes: (SJ15785) or (SJ12149)

estradiol biosynthesis I (via estrone)
1. Estradiol-17beta:NAD+ 17-oxidoreductase
   17β-estradiol + NADP+ <-> estrone + NADPH + H+  (cytosol)
   Genes: (SJ20291 and SJ21312 and SJ05275 and SJ05277 and SJ20292 and SJ21322 and SJ05276 and SJ10028 and SJ05274) or (SJ14478) or (SJ06969) or (SJ05644) or (SJ01444) or (SJ05276 and SJ05277 and SJ10028) or (SJ05275 and SJ05274) or (SJ20292 and SJ20291) or (SJ21322) or (SJ21312)

polyphosphate metabolism
1. Polyphosphate phosphohydrolase
   long chain polyphosphate + H2O -> long chain polyphosphate + phosphate  (cytosol)
   Genes: (SJ17386) or (SJ03115)
2. ATP:polyphosphate phosphotransferase
   ATP + long chain polyphosphate <-> ADP + long chain polyphosphate  (cytosol)
   Genes: (SJ07774) or (SJ18079)

flavin biosynthesis IV (mammalian)
1. ATP:riboflavin 5'-phosphotransferase
   ATP + riboflavin -> FMN + ADP + H+  (cytosol)
   Genes: (SJ01760) or (SJ07923 and SJ07922) or (SJ07923 and SJ01760 and SJ07922) or (SJ19426)
2. FMN adenylyltransferase
   FMN + ATP + H+ <-> FAD + diphosphate  (cytosol)
   Genes: (SJ00206) or (SJ01760) or (SJ01107) or (SJ07923 and SJ01760 and SJ07922) or (SJ19426) or (SJ01107 and SJ00206)

fusicoccin A biosynthesis
1. farnesyltranstransferase
   (2E,6E)-farnesyl diphosphate + 3-methylbut-3-en-1-yl diphosphate -> geranylgeranyl diphosphate + diphosphate  (cytosol)
   Genes: (SJ10346) or (SJ20033) or (SJ06255) or (SJ13532) or (SJ10781) or (SJ17982) or (SJ02885)

ophiobolin F biosynthesis
1. farnesyltranstransferase
   (2E,6E)-farnesyl diphosphate + 3-methylbut-3-en-1-yl diphosphate -> geranylgeranyl diphosphate + diphosphate  (cytosol)
   Genes: (SJ10346) or (SJ20033) or (SJ06255) or (SJ13532) or (SJ10781) or (SJ17982) or (SJ02885)

methyl phomopsenoate biosynthesis
1. geranyltranstransferase
   geranyl diphosphate + 3-methylbut-3-en-1-yl diphosphate -> (2E,6E)-farnesyl diphosphate + diphosphate  (cytosol)
   Genes: (SJ02885) or (SJ10346) or (SJ20033) or (SJ00173) or (SJ09061)
2. farnesyltranstransferase
   (2E,6E)-farnesyl diphosphate + 3-methylbut-3-en-1-yl diphosphate -> geranylgeranyl diphosphate + diphosphate  (cytosol)
   Genes: (SJ10346) or (SJ20033) or (SJ06255) or (SJ13532) or (SJ10781) or (SJ17982) or (SJ02885)

geranylgeranyl diphosphate biosynthesis
1. farnesyltranstransferase
   (2E,6E)-farnesyl diphosphate + 3-methylbut-3-en-1-yl diphosphate -> geranylgeranyl diphosphate + diphosphate  (cytosol)
   Genes: (SJ10346) or (SJ20033) or (SJ06255) or (SJ13532) or (SJ10781) or (SJ17982) or (SJ02885)

brassicicene C biosynthesis
1. farnesyltranstransferase
   (2E,6E)-farnesyl diphosphate + 3-methylbut-3-en-1-yl diphosphate -> geranylgeranyl diphosphate + diphosphate  (cytosol)
   Genes: (SJ10346) or (SJ20033) or (SJ06255) or (SJ13532) or (SJ10781) or (SJ17982) or (SJ02885)

paspaline biosynthesis
1. farnesyltranstransferase
   (2E,6E)-farnesyl diphosphate + 3-methylbut-3-en-1-yl diphosphate -> geranylgeranyl diphosphate + diphosphate  (cytosol)
   Genes: (SJ10346) or (SJ20033) or (SJ06255) or (SJ13532) or (SJ10781) or (SJ17982) or (SJ02885)

plaunotol biosynthesis
1. farnesyltranstransferase
   (2E,6E)-farnesyl diphosphate + 3-methylbut-3-en-1-yl diphosphate -> geranylgeranyl diphosphate + diphosphate  (cytosol)
   Genes: (SJ10346) or (SJ20033) or (SJ06255) or (SJ13532) or (SJ10781) or (SJ17982) or (SJ02885)

nitrate reduction VI (assimilatory)
1. ammonia:ferredoxin oxidoreductase
   nitrite + 6 a reduced ferredoxin [iron-sulfur] cluster + 8 H+ -> 2 H2O + 6 an oxidized ferredoxin [iron-sulfur] cluster + ammonium  (cytosol)
   Genes: SJ00909

nitrate reduction II (assimilatory)
1. NADH:nitrate oxidoreductase
   H+ + nitrate + NADH -> nitrite + H2O + NAD+  (cytosol)
   Genes: (SJ02358) or (SJ15446) or (SJ00644)
2. ammonia:ferredoxin oxidoreductase
   nitrite + 6 a reduced ferredoxin [iron-sulfur] cluster + 8 H+ -> 2 H2O + 6 an oxidized ferredoxin [iron-sulfur] cluster + ammonium  (cytosol)
   Genes: SJ00909

iron reduction and absorption
1. NADH:Fe2+ oxidoreductase
   2 a siderophore-bound Fe(III) + NADH -> 2 a siderophore-bound Fe(II) + NAD+ + H+  (cytosol)
   Genes: (SJ01976) or (SJ22352) or (SJ22408 and SJ02902 and SJ22407 and SJ07591) or (SJ21871 and SJ22411 and SJ22412 and SJ22414) or (SJ01975) or (SJ22413 and SJ21871 and SJ22412 and SJ22411 and SJ22407 and SJ21870 and SJ22414 and SJ07591 and SJ22408 and SJ02902 and SJ15628) or (SJ07591) or (SJ22408 and SJ02902 and SJ22407) or (SJ22413) or (SJ02560 and SJ07838 and SJ13855 and SJ15711 and SJ02554 and SJ02559 and SJ13850 and SJ02558 and SJ13853 and SJ13846 and SJ04818 and SJ13844 and SJ10966 and SJ18237 and SJ15709 and SJ10879 and SJ13845 and SJ13854 and SJ02556) or (SJ15628)
2. RXN-14960
   a siderophore-bound Fe(II) + H+ -> Fe2+ + a siderophore  (cytosol)

trans, trans-farnesyl diphosphate biosynthesis
1. Dimethylallyl-diphosphate:isopentenyl-diphosphate
   prenyl diphosphate + 3-methylbut-3-en-1-yl diphosphate -> geranyl diphosphate + diphosphate  (cytosol)
   Genes: (SJ02885) or (SJ13532) or (SJ12110 and SJ18772 and SJ12111) or (SJ03479) or (SJ00009) or (SJ04802) or (SJ10346) or (SJ06255) or (SJ00173) or (SJ10418) or (SJ01234) or (SJ19255) or (SJ20033) or (SJ17982) or (SJ15084) or (SJ10781) or (SJ18424) or (SJ10418 and SJ19255) or (SJ13296) or (SJ17910) or (SJ03757 and SJ17723 and SJ01742 and SJ00557 and SJ18361 and SJ16528) or (SJ09061) or (SJ10333) or (SJ18409) or (SJ18388) or (SJ07213) or (SJ15410) or (SJ20712)
2. geranyltranstransferase
   geranyl diphosphate + 3-methylbut-3-en-1-yl diphosphate -> (2E,6E)-farnesyl diphosphate + diphosphate  (cytosol)
   Genes: (SJ02885) or (SJ10346) or (SJ20033) or (SJ00173) or (SJ09061)

sucrose degradation I (sucrose phosphotransferase)
1. ATP:D-fructose 6-phosphotransferase
   β-D-fructofuranose + ATP -> H+ + β-D-fructofuranose 6-phosphate + ADP  (cytosol)
   Genes: (SJ12224) or (SJ08247) or (SJ07672)

sucrose degradation VII (sucrose 3-dehydrogenase)
1. ATP:D-fructose 6-phosphotransferase
   β-D-fructofuranose + ATP -> H+ + β-D-fructofuranose 6-phosphate + ADP  (cytosol)
   Genes: (SJ12224) or (SJ08247) or (SJ07672)

4-aminobutanoate degradation II
1. 4-Aminobutanoate:2-oxoglutarate aminotransferase
   4-aminobutanoate + 2-oxoglutarate <-> L-glutamate + succinate semialdehyde  (cytosol)
   Genes: SJ07892
2. succinate-semialdehyde dehydrogenase [NAD(P)+]
   succinate semialdehyde + NADP+ + H2O -> succinate + NADPH + 2 H+  (cytosol)
   Genes: (SJ05897) or (SJ03396)

4-aminobutanoate degradation I
1. 4-Aminobutanoate:2-oxoglutarate aminotransferase
   4-aminobutanoate + 2-oxoglutarate <-> L-glutamate + succinate semialdehyde  (cytosol)
   Genes: SJ07892
2. Succinate-semialdehyde:NAD+ oxidoreductase
   succinate semialdehyde + H2O + NAD+ -> succinate + NADH + 2 H+  (cytosol)
   Genes: SJ05897

4-aminobutanoate degradation III
1. 4-Aminobutanoate:2-oxoglutarate aminotransferase
   4-aminobutanoate + 2-oxoglutarate <-> L-glutamate + succinate semialdehyde  (cytosol)
   Genes: SJ07892
2. succinate-semialdehyde dehydrogenase [NAD(P)+]
   succinate semialdehyde + NAD(P)+ + H2O -> NAD(P)H + succinate + 2 H+  (cytosol)
   Genes: (SJ05897) or (SJ03396)